Regulon: Medtr3g064500 targets
Species: Medicago truncatula
Database: PlantRegMap
Method: promoter motif matches that lie in conserved elements or pass the FunTFBS conservation filter

Targets with a functional binding site (FunTFBS) (58):
Medtr6g034720, Medtr3g092780, Medtr3g095230, Medtr0050s0240, Medtr1g042480, Medtr1g080800, Medtr4g085070, Medtr4g057670, Medtr7g112360, Medtr6g054900, Medtr3g031220, Medtr4g039540, Medtr7g034015, Medtr2g086090, Medtr2g009910, Medtr7g470590, Medtr8g088740, Medtr3g087760, Medtr8g106610, Medtr0025s0030, Medtr3g073320, Medtr3g088220, Medtr2g090245, Medtr8g069835, Medtr6g042190,
Medtr3g082830, Medtr6g090585, Medtr8g086770, Medtr2g082920, Medtr3g082840, Medtr3g462220, Medtr2g088950, Medtr7g021700, Medtr2g018860, Medtr1g019360, Medtr3g086670, Medtr5g090120, Medtr5g017770, Medtr1g041540, Medtr6g014350, Medtr7g098480, Medtr4g007190, Medtr8g027985, Medtr1g038430, Medtr4g070190, Medtr2g091120, Medtr6g086805, Medtr4g061200, Medtr3g086910, Medtr7g099950,
Medtr7g070570, Medtr4g082900, Medtr4g006100, Medtr3g104550, Medtr6g042200, Medtr4g006090, Medtr5g091960, Medtr8g020950

Targets with a motif in a conserved element (45):
Medtr6g477860, Medtr3g020960, Medtr8g099595, Medtr4g019450, Medtr1g045610, Medtr3g109290, Medtr4g085990, Medtr6g051780, Medtr2g032020, Medtr6g022840, Medtr3g037390, Medtr1g031230, Medtr5g094500, Medtr8g083220, Medtr2g090600, Medtr1g090693, Medtr1g110760, Medtr4g026660, Medtr8g070880, Medtr5g010850, Medtr4g035040, Medtr2g451380, Medtr8g024260, Medtr6g048250, Medtr2g027410,
Medtr6g079780, Medtr5g082130, Medtr7g092340, Medtr3g466600, Medtr7g021800, Medtr3g099920, Medtr5g026320, Medtr1g031220, Medtr7g096740, Medtr2g041290, Medtr6g048240, Medtr3g463480, Medtr6g044440, Medtr5g073620, Medtr5g030050, Medtr8g105590, Medtr4g086670, Medtr4g020620, Medtr1g102860, Medtr3g070480
